AGORA2 Enterococcus faecium ERR2221332: Reactions with no subsystem
Organism: Enterococcus faecium ERR2221332
6 reactions and 6 genes.

- ADP [cytosol] + 4 proton [extracellular space] + hydrogenphosphate [cytosol] => ATP [cytosol] + Water [cytosol] + 3 proton [cytosol]. ATP synthase (four protons for one ATP) (EC 3.6.3.14), encoded by unknown genes and ERR2221332.contigs.RAST.CDS.210 and ERR2221332.contigs.RAST.CDS.209 and ERR2221332.contigs.RAST.CDS.211 and ERR2221332.contigs.RAST.CDS.213 and unknown genes and ERR2221332.contigs.RAST.CDS.212.
- Reduced ferredoxin + Nicotinamide adenine dinucleotide phosphate => Oxidized ferredoxin + proton + Nicotinamide adenine dinucleotide phosphate - reduced in the cytosol. frdo (EC 1.18.1.2), no gene assigned.
- proton + Menaquinone 8 + Nicotinamide adenine dinucleotide - reduced => Menaquinol 8 + Nicotinamide adenine dinucleotide in the cytosol. NADH dehydrogenase (menaquinone-8 & 0 protons) (EC 1.6.5.3), encoded by ERR2221332.contigs.RAST.CDS.1897.
- proton + Nicotinamide adenine dinucleotide - reduced + Ubiquinone-8 => Nicotinamide adenine dinucleotide + Ubiquinol-8 in the cytosol. NADH dehydrogenase (ubiquinone-8 ) (EC 1.6.5.3), encoded by ERR2221332.contigs.RAST.CDS.1897.
- 2-Demethylmenaquinone 8 + proton + Nicotinamide adenine dinucleotide - reduced => 2-Demethylmenaquinol 8 + Nicotinamide adenine dinucleotide in the cytosol. NADH dehydrogenase (demethylmenaquinone-8 & 0 protons) (EC 1.6.5.3), encoded by ERR2221332.contigs.RAST.CDS.1897.
- 0.0030965 10-Formyltetrahydrofolate + 0.0030965 2-Demethylmenaquinone 8 + 0.0030965 5-Methyltetrahydrofolate + 0.0030965 acyl carrier protein + 0.025011 Peptidoglycan polymer (n subunits) + 0.0030965 Adenosylcobalamin + 0.42793 L-alanine + 0.0030965 S-Adenosyl-L-methionine + 0.2467 L-arginine + 0.20083 L-asparagine + 0.20083 L-aspartate + 40.1102 ATP + 0.0030965 calcium(2+) + 0.0030965 Chloride + 0.010648 cardiolipin (tetraoctadecanoyl, n-C18:0) + 0.010648 cardiolipin (14-methyl-hexadecanoyl, anteiso-C17) + 0.010648 cardiolipin (15-methyl-hexadecanoyl, iso-C17) + 0.0030965 Coenzyme A + 0.0030965 Co2+ + 0.084104 CTP + 0.0030965 Cu2+ + 0.076147 L-cysteine + 0.019809 dATP + 0.012237 dCTP + 0.012237 dGTP + DNA replication + 0.019809 dTTP + 0.0030965 Flavin adenine dinucleotide oxidized + 0.0030965 Fe2+ + 0.0030965 Fe3+ + 0.21909 L-glutamine + 0.21909 L-glutamate + 0.50987 Glycine + 0.001806 glycerol teichoic acid (n=45), linked, unsubstituted + 0.001806 glycerol teichoic acid (n=45), linked, D-ala substituted + 0.001806 glycerol teichoic acid (n=45), linked, glucose substituted + 0.0030965 Reduced glutathione + 0.13541 GTP + 35.5403 Water + 0.079264 L-histidine + 0.2418 L-isoleucine + 0.0030965 potassium + 0.37539 L-leucine + 0.28544 L-lysine + 0.1278 L-methionine + 0.0030965 magnesium + 0.0030965 Mn2+ + 0.0030965 Menaquinone 8 + 0.0030965 Nicotinamide adenine dinucleotide + 0.0030965 Nicotinamide adenine dinucleotide phosphate + 0.010648 phosphatidylethanolamine (dioctadecanoyl, n-C18:0) + 0.010648 Phosphatidylethanolamine (14-methyl-hexadecanoyl, anteiso-C17) + 0.010648 Phosphatidylethanolamine (15-methyl-hexadecanoyl, iso-C17) + 0.010648 Phosphatidylglycerol (dioctadecanoyl, n-C18:0) + 0.010648 Phosphatidylglycerol (14-methyl-hexadecanoyl, anteiso-C17) + 0.010648 Phosphatidylglycerol (15-methyl-hexadecanoyl, iso-C17) + 0.15452 L-phenylalanine + 0.0030965 Protoheme + 0.18435 L-proline + Protein biosynthesis + 0.0030965 Putrescine + 0.0030965 Pyridoxal 5-phosphate + 0.0030965 Ubiquinone-8 + 0.0030965 Riboflavin + RNA transcription + 0.17946 L-serine + 0.0030965 Siroheme + 0.0030965 sulfate + 0.0030965 Spermidine + 0.001885 minor teichoic acid (acetylgalactosamine glucose phosphate, n=30) + 0.0030965 5,6,7,8-Tetrahydrofolate + 0.0030965 Thiamine diphosphate + 0.21107 L-threonine + 0.047202 L-tryptophan + 0.12068 L-tyrosine + 0.025011 Undecaprenyl diphosphate + 0.090832 UTP + 0.35223 L-valine + 0.0030965 Zinc => 0.025011 Peptidoglycan polymer (n-1 subunits) + 40 ADP + 0.0030965 apoprotein + Produced biomass + 0.0030965 Cobinamide + 0.0030965 5,6-Dimethylbenzimidazole + 40 proton + 39.9969 hydrogenphosphate + 0.48461 Diphosphate in the cytosol. bio1, no gene assigned.

Genes: ERR2221332.contigs.RAST.CDS.210, ERR2221332.contigs.RAST.CDS.209, ERR2221332.contigs.RAST.CDS.211, ERR2221332.contigs.RAST.CDS.213, ERR2221332.contigs.RAST.CDS.212, ERR2221332.contigs.RAST.CDS.1897